Pathway: Starch and sucrose metabolism - Bartonella heixiaziensis
KEGG pathway bhx00500
Organism: Bartonella heixiaziensis (Prokaryotes > Bacteria > Alphaproteobacteria > Bartonella)
Genes are placed on KEGG's reference pathway by orthology. The organism may not use every step.
Only part of this genome's gene assignments is listed here.
Class: Metabolism > Carbohydrate metabolism

## Reactions
* D-Glucose 1-phosphate => UDP-glucose. UTP + D-Glucose 1-phosphate <=> Diphosphate + UDP-glucose (R00289, EC 2.7.7.9). Catalysed by UTP--glucose-1-phosphate uridylyltransferase: galU (ACRPOS_000315).
